# Propanoate metabolism - Owenweeksia hongkongensis
KEGG pathway oho00640
Organism: Owenweeksia hongkongensis (Prokaryotes > Bacteria > Bacteroidota > Owenweeksia)
Derived from the reference map by orthology, which does not show that the pathway is active here.
Class: Metabolism > Carbohydrate metabolism

Propanoyl-CoA metabolism, propanoyl-CoA => succinyl-CoA (module M00741, partly present):
1) Propanoyl-CoA => (S)-Methylmalonyl-CoA. ATP + Propanoyl-CoA + HCO3- <=> ADP + Orthophosphate + (S)-Methylmalonyl-CoA (R01859, EC 6.4.1.3). Catalysed by propionyl-CoA carboxylase beta subunit: Oweho_2126.
2) (S)-Methylmalonyl-CoA <=> (R)-Methylmalonyl-CoA. (R)-Methylmalonyl-CoA <=> (S)-Methylmalonyl-CoA (R02765, EC 5.1.99.1). Catalysed by methylmalonyl-CoA/ethylmalonyl-CoA epimerase: Oweho_2095.
3) (R)-Methylmalonyl-CoA <=> Succinyl-CoA (R00833, EC 5.4.99.2). Catalysed by methylmalonyl-CoA mutase: Oweho_1495, Oweho_1496.

Further reactions:
  (Z)-But-2-ene-1,2,3-tricarboxylate <=> (2S,3R)-3-Hydroxybutane-1,2,3-tricarboxylate. (2S,3R)-3-Hydroxybutane-1,2,3-tricarboxylate <=> (Z)-But-2-ene-1,2,3-tricarboxylate + H2O (R04425, EC 4.2.1.99). Catalysed by aconitate hydratase 2 / 2-methylisocitrate dehydratase: Oweho_1301; aconitate hydratase A / 2-methylisocitrate dehydratase: Oweho_1302.
  Propanoyl-CoA <=> Propionyladenylate. Propionyladenylate + CoA <=> AMP + Propanoyl-CoA (R00926, EC 6.2.1.1). Catalysed by acetyl-CoA synthetase: Oweho_1612.
  Propionyladenylate <=> Propanoate. ATP + Propanoate <=> Diphosphate + Propionyladenylate (R01354, EC 6.2.1.1). Catalysed by acetyl-CoA synthetase: Oweho_1612.
  Thiamin diphosphate + 2-Oxobutanoate => 2-(alpha-Hydroxypropyl)thiamine diphosphate. 2-Oxobutanoate + Thiamin diphosphate <=> 2-(alpha-Hydroxypropyl)thiamine diphosphate + CO2 (R10996, EC 1.2.4.4). Catalysed by 2-oxoisovalerate dehydrogenase E1 component: Oweho_1124, Oweho_2228.
  2-(alpha-Hydroxypropyl)thiamine diphosphate + Enzyme N6-(lipoyl)lysine <=> Enzyme N6-(S-propyldihydrolipoyl)lysine + Thiamin diphosphate (R10997, EC 1.2.4.4). Catalysed by 2-oxoisovalerate dehydrogenase E1 component: Oweho_1124, Oweho_2228.
  Enzyme N6-(dihydrolipoyl)lysine => Enzyme N6-(lipoyl)lysine. Enzyme N6-(dihydrolipoyl)lysine + NAD+ <=> Enzyme N6-(lipoyl)lysine + NADH + H+ (R07618, EC 1.8.1.4). Catalysed by dihydrolipoyl dehydrogenase: Oweho_0219, Oweho_1797.
  beta-Alanine <=> 3-Oxopropanoate. beta-Alanine + 2-Oxoglutarate <=> 3-Oxopropanoate + L-Glutamate (R00908, EC 2.6.1.19). Catalysed by 4-aminobutyrate aminotransferase / (S)-3-amino-2-methylpropionate transaminase / 5-aminovalerate transaminase: Oweho_2527.
  Acetyl-CoA => Malonyl-CoA. ATP + Acetyl-CoA + HCO3- <=> ADP + Orthophosphate + Malonyl-CoA (R00742, EC 6.4.1.2). Catalysed by acetyl-CoA carboxylase, biotin carboxylase subunit: Oweho_2189; acetyl-CoA carboxylase carboxyl transferase subunit alpha: Oweho_1753; acetyl-CoA carboxylase carboxyl transferase subunit beta: Oweho_1515; acetyl-CoA carboxylase biotin carboxyl carrier protein: Oweho_2190.
  Succinate <=> Succinyl-CoA. ATP + Succinate + CoA <=> ADP + Orthophosphate + Succinyl-CoA (R00405, EC 6.2.1.5). Catalysed by succinyl-CoA synthetase alpha subunit: Oweho_0795; succinyl-CoA synthetase beta subunit: Oweho_0814.
  Glycerone phosphate => Methylglyoxal. Glycerone phosphate <=> Methylglyoxal + Orthophosphate (R01016, EC 4.2.3.3). Catalysed by methylglyoxal synthase: Oweho_1333.
  Methylglyoxal => Hydroxyacetone. Methylglyoxal + NADPH + H+ <=> Hydroxyacetone + NADP+ (R02528, EC 1.1.1.-). Catalysed by NADP-dependent alcohol dehydrogenase: Oweho_0979.
